Organism: Danio rerio

Receptors in cell-cell communication lists:
mst1ra: listed by ConnectomeDB2025; inferred from the human pair; PMID 8062829, 9045873

Ligand: mst1